# Cell wall organisation

Organism: Anthoceros agrestis
Source: MapMan bin assignment (PLAZA 5.0)

Cell wall organisation > cellulose (11):
- AagrBONN_evm.TU.Sc2ySwM_117.1771
- AagrBONN_evm.TU.Sc2ySwM_117.4123
- AagrBONN_evm.TU.Sc2ySwM_228.2986
- AagrBONN_evm.TU.Sc2ySwM_228.3227
- AagrBONN_evm.TU.Sc2ySwM_344.1405
- AagrBONN_evm.TU.Sc2ySwM_344.2300
- AagrBONN_evm.TU.Sc2ySwM_344.2399
- AagrBONN_evm.TU.Sc2ySwM_344.4217
- AagrBONN_evm.TU.Sc2ySwM_344.4374
- AagrBONN_evm.TU.Sc2ySwM_368.1578
- AagrBONN_evm.TU.Sc2ySwM_368.2436

Cell wall organisation > hemicellulose (34):
- AagrBONN_evm.TU.Sc2ySwM_117.226
- AagrBONN_evm.TU.Sc2ySwM_117.2318
- AagrBONN_evm.TU.Sc2ySwM_117.234
- AagrBONN_evm.TU.Sc2ySwM_117.259
- AagrBONN_evm.TU.Sc2ySwM_117.3621
- AagrBONN_evm.TU.Sc2ySwM_117.3921
- AagrBONN_evm.TU.Sc2ySwM_117.654
- AagrBONN_evm.TU.Sc2ySwM_228.2359
- AagrBONN_evm.TU.Sc2ySwM_228.2668
- AagrBONN_evm.TU.Sc2ySwM_228.3548
- AagrBONN_evm.TU.Sc2ySwM_228.3610
- AagrBONN_evm.TU.Sc2ySwM_228.3924
- AagrBONN_evm.TU.Sc2ySwM_228.4440
- AagrBONN_evm.TU.Sc2ySwM_228.805
- AagrBONN_evm.TU.Sc2ySwM_344.1870
- AagrBONN_evm.TU.Sc2ySwM_344.2004
- AagrBONN_evm.TU.Sc2ySwM_344.2150
- AagrBONN_evm.TU.Sc2ySwM_344.3526
- AagrBONN_evm.TU.Sc2ySwM_362.1209
- AagrBONN_evm.TU.Sc2ySwM_362.2710
- AagrBONN_evm.TU.Sc2ySwM_362.2954
- AagrBONN_evm.TU.Sc2ySwM_362.804
- AagrBONN_evm.TU.Sc2ySwM_368.1661
- AagrBONN_evm.TU.Sc2ySwM_368.2296
- AagrBONN_evm.TU.Sc2ySwM_368.2307
- AagrBONN_evm.TU.Sc2ySwM_368.2555
- AagrBONN_evm.TU.Sc2ySwM_368.785
- AagrBONN_evm.TU.Sc2ySwM_368.865
- AagrBONN_evm.TU.Sc2ySwM_368.868
- AagrBONN_evm.TU.Sc2ySwM_368.971
- AagrBONN_evm.TU.Sc2ySwM_369.174
- AagrBONN_evm.TU.Sc2ySwM_369.246
- AagrBONN_evm.TU.Sc2ySwM_369.389
- AagrBONN_evm.TU.Sc2ySwM_369.494

Cell wall organisation > pectin (60):
- AagrBONN_evm.TU.Sc2ySwM_117.1522
- AagrBONN_evm.TU.Sc2ySwM_117.1892
- AagrBONN_evm.TU.Sc2ySwM_117.212
- AagrBONN_evm.TU.Sc2ySwM_117.2173
- AagrBONN_evm.TU.Sc2ySwM_117.228
- AagrBONN_evm.TU.Sc2ySwM_117.238
- AagrBONN_evm.TU.Sc2ySwM_117.250
- AagrBONN_evm.TU.Sc2ySwM_117.252
- AagrBONN_evm.TU.Sc2ySwM_117.3508
- AagrBONN_evm.TU.Sc2ySwM_117.861
- AagrBONN_evm.TU.Sc2ySwM_117.862
- AagrBONN_evm.TU.Sc2ySwM_228.1374
- AagrBONN_evm.TU.Sc2ySwM_228.1375
- AagrBONN_evm.TU.Sc2ySwM_228.1377
- AagrBONN_evm.TU.Sc2ySwM_228.1378
- AagrBONN_evm.TU.Sc2ySwM_228.1383
- AagrBONN_evm.TU.Sc2ySwM_228.1487
- AagrBONN_evm.TU.Sc2ySwM_228.1488
- AagrBONN_evm.TU.Sc2ySwM_228.1717
- AagrBONN_evm.TU.Sc2ySwM_228.1721
- AagrBONN_evm.TU.Sc2ySwM_228.2843
- AagrBONN_evm.TU.Sc2ySwM_228.3186
- AagrBONN_evm.TU.Sc2ySwM_228.3880
- AagrBONN_evm.TU.Sc2ySwM_228.5063
- AagrBONN_evm.TU.Sc2ySwM_228.5064
- AagrBONN_evm.TU.Sc2ySwM_228.5103
- AagrBONN_evm.TU.Sc2ySwM_228.5104
- AagrBONN_evm.TU.Sc2ySwM_228.5105
- AagrBONN_evm.TU.Sc2ySwM_228.5110
- AagrBONN_evm.TU.Sc2ySwM_228.5112
- AagrBONN_evm.TU.Sc2ySwM_228.5113
- AagrBONN_evm.TU.Sc2ySwM_228.5393
- AagrBONN_evm.TU.Sc2ySwM_228.5394
- AagrBONN_evm.TU.Sc2ySwM_228.563
- AagrBONN_evm.TU.Sc2ySwM_228.5834
- AagrBONN_evm.TU.Sc2ySwM_228.617
- AagrBONN_evm.TU.Sc2ySwM_228.645
- AagrBONN_evm.TU.Sc2ySwM_228.649
- AagrBONN_evm.TU.Sc2ySwM_228.677
- AagrBONN_evm.TU.Sc2ySwM_340.276
- AagrBONN_evm.TU.Sc2ySwM_344.1200
- AagrBONN_evm.TU.Sc2ySwM_344.1305
- AagrBONN_evm.TU.Sc2ySwM_344.1416
- AagrBONN_evm.TU.Sc2ySwM_344.1417
- AagrBONN_evm.TU.Sc2ySwM_344.216
- AagrBONN_evm.TU.Sc2ySwM_344.2464
- AagrBONN_evm.TU.Sc2ySwM_344.2810
- AagrBONN_evm.TU.Sc2ySwM_344.2891
- AagrBONN_evm.TU.Sc2ySwM_344.3202
- AagrBONN_evm.TU.Sc2ySwM_344.3462
- AagrBONN_evm.TU.Sc2ySwM_344.3605
- AagrBONN_evm.TU.Sc2ySwM_344.3818
- AagrBONN_evm.TU.Sc2ySwM_344.5467
- AagrBONN_evm.TU.Sc2ySwM_344.687
- AagrBONN_evm.TU.Sc2ySwM_362.2652
- AagrBONN_evm.TU.Sc2ySwM_362.2653
- AagrBONN_evm.TU.Sc2ySwM_362.470
- AagrBONN_evm.TU.Sc2ySwM_368.1604
- AagrBONN_evm.TU.Sc2ySwM_368.270
- AagrBONN_evm.TU.Sc2ySwM_369.565

Cell wall organisation > cell wall proteins (17):
- AagrBONN_evm.TU.Sc2ySwM_117.1068
- AagrBONN_evm.TU.Sc2ySwM_228.1234
- AagrBONN_evm.TU.Sc2ySwM_340.285
- AagrBONN_evm.TU.Sc2ySwM_344.1053
- AagrBONN_evm.TU.Sc2ySwM_344.1059
- AagrBONN_evm.TU.Sc2ySwM_344.1064
- AagrBONN_evm.TU.Sc2ySwM_344.1065
- AagrBONN_evm.TU.Sc2ySwM_344.1067
- AagrBONN_evm.TU.Sc2ySwM_344.1069
- AagrBONN_evm.TU.Sc2ySwM_344.1070
- AagrBONN_evm.TU.Sc2ySwM_344.2406
- AagrBONN_evm.TU.Sc2ySwM_344.876
- AagrBONN_evm.TU.Sc2ySwM_362.2577
- AagrBONN_evm.TU.Sc2ySwM_362.2822
- AagrBONN_evm.TU.Sc2ySwM_368.1708
- AagrBONN_evm.TU.Sc2ySwM_368.375
- AagrBONN_evm.TU.Sc2ySwM_368.581

Cell wall organisation > lignin (8):
- AagrBONN_evm.TU.Sc2ySwM_117.2740
- AagrBONN_evm.TU.Sc2ySwM_228.160
- AagrBONN_evm.TU.Sc2ySwM_228.2577
- AagrBONN_evm.TU.Sc2ySwM_228.2679
- AagrBONN_evm.TU.Sc2ySwM_340.217
- AagrBONN_evm.TU.Sc2ySwM_344.3193
- AagrBONN_evm.TU.Sc2ySwM_362.596
- AagrBONN_evm.TU.Sc2ySwM_368.2742

Cell wall organisation > callose (5):
AagrBONN_evm.TU.Sc2ySwM_117.2456 AagrBONN_evm.TU.Sc2ySwM_344.1363 AagrBONN_evm.TU.Sc2ySwM_344.1364 AagrBONN_evm.TU.Sc2ySwM_344.2219 AagrBONN_evm.TU.Sc2ySwM_344.2306

Cell wall organisation > sporopollenin (9):
- AagrBONN_evm.TU.Sc2ySwM_117.3247
- AagrBONN_evm.TU.Sc2ySwM_228.3500
- AagrBONN_evm.TU.Sc2ySwM_344.2622
- AagrBONN_evm.TU.Sc2ySwM_344.2624
- AagrBONN_evm.TU.Sc2ySwM_344.4312
- AagrBONN_evm.TU.Sc2ySwM_362.679
- AagrBONN_evm.TU.Sc2ySwM_362.680
- AagrBONN_evm.TU.Sc2ySwM_368.2368
- AagrBONN_evm.TU.Sc2ySwM_369.563

Cell wall organisation > cutin and suberin (9):
AagrBONN_evm.TU.Sc2ySwM_117.3162, AagrBONN_evm.TU.Sc2ySwM_117.3819, AagrBONN_evm.TU.Sc2ySwM_362.1410, AagrBONN_evm.TU.Sc2ySwM_369.606, AagrBONN_evm.TU.Sc2ySwM_362.2899, AagrBONN_evm.TU.Sc2ySwM_228.3226, AagrBONN_evm.TU.Sc2ySwM_344.4474, AagrBONN_evm.TU.Sc2ySwM_344.4211, AagrBONN_evm.TU.Sc2ySwM_228.2307

Identifier: 21
Child terms with annotated genes: Cell wall organisation > cellulose (11); Cell wall organisation > hemicellulose (34); Cell wall organisation > pectin (60); Cell wall organisation > cell wall proteins (17); Cell wall organisation > lignin (8); Cell wall organisation > callose (5); Cell wall organisation > sporopollenin (9); Cell wall organisation > cutin and suberin (9)
